Glutathione metabolism in Thiopseudomonas alkaliphila

Class: Sulfur metabolism. Proteins placed by automatic annotation (unreviewed entries).

Member: glutathione gamma-glutamate hydrolase (EC 3.4.19.13); gamma-glutamyltransferase (EC 2.3.2.2). Genes: ggt (AKN88_03100, A0A0K1XCW8)
  an S-substituted glutathione + H2O = an S-substituted L-cysteinylglycine + L-glutamate [RHEA:59468]
  glutathione + H2O = L-cysteinylglycine + L-glutamate [RHEA:28807]
  an N-terminal (5-L-glutamyl)-[peptide] + an alpha-amino acid = 5-L-glutamyl amino acid + an N-terminal L-alpha-aminoacyl-[peptide] [RHEA:23904]
